Vitamin B2 metabolism in Photobacterium leiognathi subsp mandapamensis svers11
Subsystem of AGORA2 Photobacterium leiognathi subsp mandapamensis svers11, a genome-scale metabolic model of Photobacterium leiognathi subsp mandapamensis svers11, version 2.01. It holds 12 reactions and 22 genes.
Reactions are grouped by the subsystem they have in other AGORA2 strains.

reaction | equation | compartment | EC | gene rule | PMID
DB4PS: 3,4-Dihydroxy-2-butanone-4-phosphate synthase | D-ribulose 5-phosphate(2-) → 3,4-dihydroxy-2-butanone 4-phosphate + Formate + H+ | cytoplasm | 4.1.99.12 | (Photobacterium_leiognathi_subsp_mandapamensis_svers11__.RAST.CDS.322 or Photobacterium_leiognathi_subsp_mandapamensis_svers11__.RAST.CDS.2674) and (Photobacterium_leiognathi_subsp_mandapamensis_svers11__.RAST.CDS.1202 or Photobacterium_leiognathi_subsp_mandapamensis_svers11__.RAST.CDS.322 or Photobacterium_leiognathi_subsp_mandapamensis_svers11__.RAST.CDS.2672 or Photobacterium_leiognathi_subsp_mandapamensis_svers11__.RAST.CDS.2674) | -
RBFSa: riboflavin synthase | 4-(1-D-Ribitylamino)-5-aminouracil + 3,4-dihydroxy-2-butanone 4-phosphate → 6,7-Dimethyl-8-(1-D-ribityl)lumazine + 2 H2O + phosphate | cytoplasm | 2.5.1.9 | Photobacterium_leiognathi_subsp_mandapamensis_svers11__.RAST.CDS.323 or Photobacterium_leiognathi_subsp_mandapamensis_svers11__.RAST.CDS.2673 | -
RBFSb: riboflavin synthase | 2 6,7-Dimethyl-8-(1-D-ribityl)lumazine → 4-(1-D-Ribitylamino)-5-aminouracil + Riboflavin | cytoplasm | 2.5.1.9 | Photobacterium_leiognathi_subsp_mandapamensis_svers11__.RAST.CDS.858 or Photobacterium_leiognathi_subsp_mandapamensis_svers11__.RAST.CDS.2675 or Photobacterium_leiognathi_subsp_mandapamensis_svers11__.RAST.CDS.321 or Photobacterium_leiognathi_subsp_mandapamensis_svers11__.RAST.CDS.2683 | -
RBFK: Riboflavin Kinase | ATP + Riboflavin → ADP + FMN + H+ | cytoplasm | 2.7.1.26 | Photobacterium_leiognathi_subsp_mandapamensis_svers11__.RAST.CDS.2496 and Photobacterium_leiognathi_subsp_mandapamensis_svers11__.RAST.CDS.2496 | -
FMNAT: FMN Adenylyltransferase | ATP + FMN + H+ → FAD + Diphosphate | cytoplasm | 2.7.7.2 | Photobacterium_leiognathi_subsp_mandapamensis_svers11__.RAST.CDS.2496 and Photobacterium_leiognathi_subsp_mandapamensis_svers11__.RAST.CDS.2496 | -
FERO: Ferroxidase | 4 Fe2+ + 4 H+ + O2 → 4 Fe3+ + 2 H2O | cytoplasm | 1.16.3.1 | Photobacterium_leiognathi_subsp_mandapamensis_svers11__.RAST.CDS.2288 or Photobacterium_leiognathi_subsp_mandapamensis_svers11__.RAST.CDS.2883 | -
GTPCII: GTP cyclohydrolase II | GTP + 3 H2O → 2,5-Diamino-6-hydroxy-4-(5-phosphoribosylamino)-pyrimidine + Formate + 2 H+ + Diphosphate | cytoplasm | 3.5.4.25 | Photobacterium_leiognathi_subsp_mandapamensis_svers11__.RAST.CDS.2672 or Photobacterium_leiognathi_subsp_mandapamensis_svers11__.RAST.CDS.322 or Photobacterium_leiognathi_subsp_mandapamensis_svers11__.RAST.CDS.1202 or Photobacterium_leiognathi_subsp_mandapamensis_svers11__.RAST.CDS.2674 | -
DHPPDA: diaminohydroxyphosphoribosylaminopyrimidine deaminase | 2,5-Diamino-6-hydroxy-4-(5-phosphoribosylamino)-pyrimidine + H2O + H+ → 5-Amino-6-(5-phosphoribosylamino)uracil + Ammonium | cytoplasm | 3.5.4.26 | Photobacterium_leiognathi_subsp_mandapamensis_svers11__.RAST.CDS.320 and (Photobacterium_leiognathi_subsp_mandapamensis_svers11__.RAST.CDS.2781 or Photobacterium_leiognathi_subsp_mandapamensis_svers11__.RAST.CDS.320) | -
APRAUR: 5-amino-6-(5-phosphoribosylamino)uracil reductase | 5-Amino-6-(5-phosphoribosylamino)uracil + H+ + NADPH → 5-Amino-6-(5-phosphoribitylamino)uracil + NADP+ | cytoplasm | 1.1.1.193 | Photobacterium_leiognathi_subsp_mandapamensis_svers11__.RAST.CDS.320 | -
PMDPHT: pyrimidine phosphatase | 5-Amino-6-(5-phosphoribitylamino)uracil + H2O → 4-(1-D-Ribitylamino)-5-aminouracil + phosphate | cytoplasm | 3.1.3.- | - | -
GTPDPK: GTP diphosphokinase | ATP + GTP → AMP + Guanosine 3-diphosphate 5-triphosphate + H+ | cytoplasm | 2.7.6.5 | Photobacterium_leiognathi_subsp_mandapamensis_svers11__.RAST.CDS.2243 or Photobacterium_leiognathi_subsp_mandapamensis_svers11__.RAST.CDS.3255 or Photobacterium_leiognathi_subsp_mandapamensis_svers11__.RAST.CDS.2034 | -
NTD5_a: 5-Nucleotidase (dTMP) | H2O + NMN → phosphate + N-Ribosylnicotinamide | cytoplasm | 3.1.3.35, 3.1.3.5, 3.1.3.89 | Photobacterium_leiognathi_subsp_mandapamensis_svers11__.RAST.CDS.289 or Photobacterium_leiognathi_subsp_mandapamensis_svers11__.RAST.CDS.3843 or Photobacterium_leiognathi_subsp_mandapamensis_svers11__.RAST.CDS.3397 or Photobacterium_leiognathi_subsp_mandapamensis_svers11__.RAST.CDS.3692 | -

Genes: Photobacterium_leiognathi_subsp_mandapamensis_svers11__.RAST.CDS.320, Photobacterium_leiognathi_subsp_mandapamensis_svers11__.RAST.CDS.322, Photobacterium_leiognathi_subsp_mandapamensis_svers11__.RAST.CDS.2674, Photobacterium_leiognathi_subsp_mandapamensis_svers11__.RAST.CDS.1202, Photobacterium_leiognathi_subsp_mandapamensis_svers11__.RAST.CDS.2672, Photobacterium_leiognathi_subsp_mandapamensis_svers11__.RAST.CDS.2781, Photobacterium_leiognathi_subsp_mandapamensis_svers11__.RAST.CDS.2288, Photobacterium_leiognathi_subsp_mandapamensis_svers11__.RAST.CDS.2883, Photobacterium_leiognathi_subsp_mandapamensis_svers11__.RAST.CDS.2496, Photobacterium_leiognathi_subsp_mandapamensis_svers11__.RAST.CDS.2243, Photobacterium_leiognathi_subsp_mandapamensis_svers11__.RAST.CDS.3255, Photobacterium_leiognathi_subsp_mandapamensis_svers11__.RAST.CDS.2034, Photobacterium_leiognathi_subsp_mandapamensis_svers11__.RAST.CDS.289, Photobacterium_leiognathi_subsp_mandapamensis_svers11__.RAST.CDS.3843, Photobacterium_leiognathi_subsp_mandapamensis_svers11__.RAST.CDS.3397, Photobacterium_leiognathi_subsp_mandapamensis_svers11__.RAST.CDS.3692, Photobacterium_leiognathi_subsp_mandapamensis_svers11__.RAST.CDS.323, Photobacterium_leiognathi_subsp_mandapamensis_svers11__.RAST.CDS.2673, Photobacterium_leiognathi_subsp_mandapamensis_svers11__.RAST.CDS.858, Photobacterium_leiognathi_subsp_mandapamensis_svers11__.RAST.CDS.2675, Photobacterium_leiognathi_subsp_mandapamensis_svers11__.RAST.CDS.321, Photobacterium_leiognathi_subsp_mandapamensis_svers11__.RAST.CDS.2683